EMBL GEMs Streptomyces nodosus ATCC 14899: Alternate Carbon Metabolism
Organism: Streptomyces nodosus ATCC 14899
107 reactions and 120 genes.
The model file names no subsystems; reactions are grouped by the subsystem or pathway that their identifiers have in BiGG, VMH, KEGG or MetaCyc, so a group may be only a fragment of its pathway.

- (S)-Propane-1,2-diol [extracellular space] ⇌ (S)-Propane-1,2-diol [cytosol]. S-Propane-1,2-diol facilitated transport, encoded by CP978_RS18485.
- H+ + NADH + 2-Dehydro-D-gluconate → D-Gluconate + NAD+ in the cytosol. 2-dehydro-D-gluconate reductase (NADH), encoded by CP978_RS23700.
- 5-Dehydro-D-gluconate + H+ + NADPH ⇌ D-Gluconate + NADP+ in the cytosol. 5-dehydro-D-gluconate reductase (EC 1.1.1.69), encoded by CP978_RS08065.
- ATP + D-Gluconate → 6-Phospho-D-gluconate + ADP + H+ in the cytosol. Gluconokinase (EC 2.7.1.12), encoded by CP978_RS08055.
- H+ + NADPH + 2-Dehydro-D-gluconate → D-Gluconate + NADP+ in the cytosol. 2-dehydro-D-gluconate reductase (NADPH) (EC 1.1.1.215), encoded by CP978_RS23700.
- 3-hydroxycinnamic acid + H+ + NADH + O2 → 2,3-dihydroxicinnamic acid + H2O + NAD+ in the cytosol. 3-hydroxycinnamate hydroxylase (EC 1.14.13.127), encoded by CP978_RS25585.
- 2,3-dihydroxicinnamic acid + O2 → H+ + 2-hydroxy-6-ketononatrienedioate in the cytosol. 2,3-dihydroxycinnamate 1,2-dioxygenase (EC 1.13.11.16), no gene assigned.
- H2O + 2-hydroxy-6-ketononatrienedioate → Fumarate + H+ + 2-Oxopent-4-enoate in the cytosol. 2-hydroxy-6-ketononotrienedioate hydrolase (EC 3.7.1.14), encoded by CP978_RS25575.
- H2O + 2-Oxopent-4-enoate → 4-Hydroxy-2-oxopentanoate in the cytosol. 2-oxopent-4-enoate hydratase (EC 4.2.1.80), encoded by CP978_RS25570.
- 4-Hydroxy-2-oxopentanoate → Acetaldehyde + Pyruvate in the cytosol. 4-hydroxy-2-oxopentanoate aldolase (EC 4.1.3.39), encoded by dmpG.
- Acetaldehyde + H2O + NAD+ → Acetate + 2 H+ + NADH in the cytosol. Aldehyde dehydrogenase (acetaldehyde, NAD) (EC 1.2.1.5), encoded by CP978_RS00870 or CP978_RS01535 or CP978_RS09065 or CP978_RS18855 or CP978_RS21120 or CP978_RS30760 or exaC.
- Acetaldehyde + H2O + NADP+ → Acetate + 2 H+ + NADPH in the cytosol. Aldehyde dehydrogenase (acetaldehyde, NADP) (EC 1.2.1.5), encoded by exaC.
- 2-Dehydro-3-deoxy-D-galactonate 6-phosphate ⇌ Glyceraldehyde 3-phosphate + Pyruvate in the cytosol. 2-dehydro-3-deoxy-6-phosphogalactonate aldolase (EC 4.1.2.55), no gene assigned.
- D-Tagatose 1,6-biphosphate ⇌ Dihydroxyacetone phosphate + Glyceraldehyde 3-phosphate in the cytosol. Tagatose-bisphosphate aldolase (EC 4.1.2.40), no gene assigned.
- 3-(3-hydroxy-phenyl)propionate + H+ + NADH + O2 → 3-(2,3-Dihydroxyphenyl)propanoate + H2O + NAD+ in the cytosol. 3-(3-hydroxy-phenyl)propionate hydroxylase (EC 1.14.13.127), encoded by CP978_RS25585.
- 3-(2,3-Dihydroxyphenyl)propanoate + O2 → H+ + 2-Hydroxy-6-oxonona-2,4-diene-1,9-dioate in the cytosol. 2,3-dihydroxypheylpropionate 1,2-dioxygenase (EC 1.13.11.16), no gene assigned.
- H2O + 2-Hydroxy-6-oxonona-2,4-diene-1,9-dioate → H+ + 2-Oxopent-4-enoate + Succinate in the cytosol. 2-hydroxy-6-ketonona-2,4-dienedioic acid hydrolase (EC 3.7.1.14), encoded by CP978_RS25575.
- Arbutin 6-phosphate + H2O → D-Glucose 6-phosphate + Hydroquinone in the cytosol. Arbutin 6-phosphate glucohydrolase (EC 3.2.1.86), encoded by CP978_RS12505 or CP978_RS13060 or CP978_RS11870.
- D-Glucose 1-phosphate ⇌ D-Glucose 6-phosphate in the cytosol. Phosphoglucomutase (EC 5.4.2.5), encoded by WP_052454186.1.
- D-Glucose 6-phosphate + UDPglucose → H+ + Alpha,alpha'-Trehalose 6-phosphate + UDP in the cytosol. Alpha,alpha-trehalose-phosphate synthase (UDP-forming) (EC 2.4.1.15), encoded by CP978_RS15710.
- H2O + Alpha,alpha'-Trehalose 6-phosphate → D-Glucose 6-phosphate + D-Glucose in the cytosol. Trehalose-6-phosphate hydrolase (EC 3.2.1.93), encoded by CP978_RS23390 or CP978_RS04565.
- D-Glucose ⇌ D-Fructose in the cytosol. Xylose isomerase (EC 5.3.1.5), encoded by xylA.
- ATP + D-Fructose → ADP + D-Fructose 6-phosphate + H+ in the cytosol. Hexokinase (D-fructose:ATP) (EC 2.7.1.4), encoded by CP978_RS09495 or CP978_RS12485 or CP978_RS33010 or CP978_RS06825.
- D-Fructose 6-phosphate + H2O → D-Fructose + Phosphate in the cytosol. D-fructose 6-phosphate phosphatase, encoded by CP978_RS04255.
- D-Mannose 6-phosphate ⇌ D-Fructose 6-phosphate in the cytosol. Mannose-6-phosphate isomerase (EC 5.3.1.8), encoded by manA or CP978_RS15945.
- H2O + Alpha,alpha'-Trehalose 6-phosphate → Phosphate + Trehalose in the cytosol. Trehalose-phosphatase (EC 3.1.3.12), encoded by otsB.
- Trehalose ⇌ Maltose in the cytosol. Maltose trehalose isomerase (EC 5.4.99.16), encoded by CP978_RS04555 or treS.
- Maltose + Maltotriose → D-Glucose + Maltotetraose in the cytosol. Amylomaltase (maltotriose) (EC 2.4.1.25), encoded by malQ.
- Maltose + Maltotetraose → D-Glucose + Maltopentaose in the cytosol. Amylomaltase (maltotetraose) (EC 2.4.1.25), encoded by malQ.
- Maltose + Maltopentaose → D-Glucose + Maltohexaose in the cytosol. Amylomaltase (maltopentaose) (EC 2.4.1.25), encoded by malQ.
- Maltose + Maltohexaose → D-Glucose + Maltoheptaose in the cytosol. Amylomaltase (maltohexaose) (EC 2.4.1.25), encoded by malQ.
- H2O + Maltoheptaose → D-Glucose + Maltohexaose in the cytosol. Maltodextrin glucosidase (maltoheptaose) (EC 3.2.1.20), encoded by CP978_RS24505.
- H2O + Maltohexaose → D-Glucose + Maltopentaose in the cytosol. Maltodextrin glucosidase (maltohexaose) (EC 3.2.1.20), encoded by CP978_RS24505.
- H2O + Maltopentaose → D-Glucose + Maltotetraose in the cytosol. Maltodextrin glucosidase (maltopentaose) (EC 3.2.1.74), encoded by CP978_RS24505.
- H2O + Maltotetraose → D-Glucose + Maltotriose in the cytosol. Maltodextrin glucosidase (maltotetraose), encoded by CP978_RS24505.
- H2O + Maltotriose → D-Glucose + Maltose in the cytosol. Maltodextrin glucosidase (maltotriose) (EC 3.2.1.20), encoded by CP978_RS24505.
- N-acetylmuramate 6-phosphate + H2O → N-Acetyl-D-glucosamine 6-phosphate + D-Lactate in the cytosol. N-acetylmuramate 6-phosphate hydrolase (EC 4.2.1.126), encoded by murQ.
- N-Acetyl-D-glucosamine 6-phosphate + H2O → Acetate + D-Glucosamine 6-phosphate in the cytosol. N-acetylglucosamine-6-phosphate deacetylase (EC 3.5.1.25), encoded by nagA.
- D-Glucosamine 6-phosphate + H2O → D-Fructose 6-phosphate + Ammonium in the cytosol. Glucosamine-6-phosphate deaminase (EC 3.5.99.6), encoded by nagB or CP978_RS31545.
- N-Acetyl-D-mannosamine 6-phosphate ⇌ N-Acetyl-D-glucosamine 6-phosphate in the cytosol. N-acetylmannosamine 6-phosphate epimerase (EC 5.1.3.9), encoded by CP978_RS30340.
- N-Acetylneuraminate → N-Acetyl-D-mannosamine + Pyruvate in the cytosol. N-Acetylneuraminate lyase (EC 4.1.3.3), no gene assigned.
- N-Acetyl-D-mannosamine + ATP → N-Acetyl-D-mannosamine 6-phosphate + ADP + H+ in the cytosol. N-acetyl-D-mannosamine kinase (EC 2.7.1.60), encoded by CP978_RS30335.
- D-Glyceraldehyde + H+ + NADH ⇌ Glycerol + NAD+ in the cytosol. Alcohol dehydrogenase (glycerol) (EC 1.1.1.72), encoded by CP978_RS12725 or CP978_RS05685.
- ATP + Glycerol → ADP + Glycerol 3-phosphate + H+ in the cytosol. Glycerol kinase (EC 2.7.1.30), encoded by CP978_RS05435 or glpK.
- Glycerol 3-phosphate + H2O → Glycerol + Phosphate in the cytosol. Glycerol-3-phosphatase (EC 3.1.3.21), encoded by CP978_RS04255 or CP978_RS07360.
- NAD+ + Butanol ⇌ Butanal + H+ + NADH in the cytosol. Alcohol dehydrogenase (butanol) (EC 1.1.1, 1.1.1.-), encoded by CP978_RS05685.
- Butanal + H2O + NAD+ → Butyrate (n-C4:0) + 2 H+ + NADH in the cytosol. Aldehyde dehydrogenase (butanal, NAD), encoded by CP978_RS18855 or CP978_RS21120.
- H2O + NAD+ + Phenylacetaldehyde ⇌ 2 H+ + NADH + Phenylacetic acid in the cytosol. Aldehyde dehydrogenase (phenylacetaldehyde, NAD) (EC 1.2.1.5), encoded by CP978_RS01680 or WP_079162050.1.
- ATP + CoA + Phenylacetic acid → AMP + Phenylacetyl-CoA + Diphosphate in the cytosol. Phenylacetate-CoA ligase (EC 6.2.1.30), encoded by paaK.
- H+ + NADPH + O2 + Phenylacetyl-CoA → H2O + NADP+ + Ring 1,2-epoxyphenylacetyl-CoA in the cytosol. Ring 1,2-phenylacetyl-CoA epoxidase (NADPH), encoded by paaE and paaD and paaC and paaB and paaA.
- Ring 1,2-epoxyphenylacetyl-CoA ⇌ 2-oxepin-2(3H)-ylideneacetyl-CoA in the cytosol. Ring 1,2-epoxyphenylacetyl-CoA isomerase (oxepin-CoA forming), encoded by CP978_RS25925.
- 2-oxepin-2(3H)-ylideneacetyl-CoA + 2 H2O + NADP+ → 3-oxo-5,6-dehydrosuberyl-CoA + 2 H+ + NADPH in the cytosol. Oxepin-CoA hydrolase/ 3-oxo-5,6-dehydrosuberyl-CoA semialdehyde dehydrogenase (NADP+), no gene assigned.
- 3-oxo-5,6-dehydrosuberyl-CoA + CoA → 2,3-dehydroadipyl-CoA + Acetyl-CoA in the cytosol. 3-oxo-5,6-dehydrosuberyl-CoA thiolase (EC 2.3.1.223), encoded by CP978_RS25925 and CP978_RS33090.
- 2,3-dehydroadipyl-CoA + H2O ⇌ (3S)-3-Hydroxyadipyl-CoA in the cytosol. 2,3-dehydroadipyl-CoA hydratase (EC 4.2.1.17), encoded by CP978_RS26070 or CP978_RS33085.
- (3S)-3-Hydroxyadipyl-CoA + NAD+ ⇌ H+ + NADH + 3-Oxoadipyl-CoA in the cytosol. 3-hydroxyadipyl-CoA dehydrogenase (NAD+) (EC 1.1.1.35), no gene assigned.
- H2O + NADP+ + Propanal → 2 H+ + NADPH + Propionate (n-C3:0) in the cytosol. Aldehyde dehydrogenase (propanal, NADP), encoded by exaC.
- ADP + Propanoyl phosphate ⇌ ATP + Propionate (n-C3:0) in the cytosol. Propionate kinase (EC 2.7.2.15), encoded by otsB or CP978_RS23325.
- Allantoate + 2 H+ + 2 H2O → CO2 + 2 Ammonium + (-)-Ureidoglycolate in the cytosol. Allantoate amidohydrolase (EC 3.5.3.9), encoded by CP978_RS14280.
- L-Arginine + H2O → L-Citrulline + Ammonium in the cytosol. Arginine deiminase (EC 3.5.3.6), encoded by ddaH or CP978_RS25905.
- H2O + 6pgg c → D-Glucose 6-phosphate + D-Glucose in the cytosol. 6-phospho-beta-glucosidase, encoded by CP978_RS12505 or CP978_RS11870.
- H2O + Cyclic diguanosine monophosphate → H+ + 5-Phosphoguanylyl(3->5)guanosine in the cytosol. 3,5-cyclic-nucleotide phosphodiesterase, encoded by CP978_RS02705 or CP978_RS04700 or CP978_RS05305 or CP978_RS19395 or CP978_RS24810 or WP_063839124.1.
- 2-Dehydro-3-deoxy-D-gluconate + ATP → 2-Dehydro-3-deoxy-D-gluconate 6-phosphate + ADP + H+ in the cytosol. 2-dehydro-3-deoxygluconokinase (EC 2.7.1.45), encoded by CP978_RS21495.
- 2,4-Dihydroxyhept-2-enedioate → Pyruvate + Succinic semialdehyde in the cytosol. 2,4-dihydroxyhept-2-ene-1,7-dioic acid aldolase (EC 4.1.2.52), no gene assigned.
- ATP + Deoxyribose → 2-Deoxy-D-ribose 5-phosphate + ADP + H+ in the cytosol. Deoxyribokinase (EC 2.7.1.15), no gene assigned.
- 2-Deoxy-D-ribose 5-phosphate → Acetaldehyde + Glyceraldehyde 3-phosphate in the cytosol. Deoxyribose-phosphate aldolase (EC 4.1.2.4), encoded by WP_043449143.1.
- D-tartrate → H2O + Oxaloacetate in the cytosol. D(-)-tartrate dehydratase (EC 4.2.1.81), encoded by CP978_RS21700.
- ATP + D-Fructose 1-phosphate → ADP + D-Fructose 1,6-bisphosphate + H+ in the cytosol. Fructose-1-phosphate kinase (EC 2.7.1.56), encoded by pfkB or CP978_RS15735.
- Glycerol 2-phosphate + H2O → Glycerol + Phosphate in the cytosol. Glycerol-2-phosphate phosphatase (EC 3.1.3.19), encoded by WP_043444603.1 or CP978_RS28275.
- D-Galactonate → 2-Dehydro-3-deoxy-D-galactonate + H2O in the cytosol. Galactonate dehydratase (EC 4.2.1.6), encoded by dgoD.
- 2-Dehydro-3-deoxy-D-galactonate + ATP → 2-Dehydro-3-deoxy-D-galactonate 6-phosphate + ADP + H+ in the cytosol. 2-dehydro-3-deoxygalactonokinase (EC 2.7.1.58), no gene assigned.
- H2O + Melibiose → D-Galactose + D-Glucose in the cytosol. A-galactosidase (melibiose) (EC 3.2.1.22), encoded by CP978_RS24505 or CP978_RS29030.
- ATP + D-Galactose ⇌ ADP + Alpha-D-Galactose 1-phosphate + H+ in the cytosol. Galactokinase (EC 2.7.1.6), encoded by galK.
- D-Glucarate → 5-Dehydro-4-deoxy-D-glucarate + H2O in the cytosol. Glucarate dehydratase (EC 4.2.1.40), encoded by CP978_RS11905.
- 5-Dehydro-4-deoxy-D-glucarate → 2-Hydroxy-3-oxopropanoate + Pyruvate in the cytosol. 5-dehydro-4-deoxyglucarate aldolase (EC 4.1.2.20), no gene assigned.
- 2-Hydroxy-3-oxopropanoate + H+ + NADH ⇌ (R)-Glycerate + NAD+ in the cytosol. Tartronate semialdehyde reductase (EC 1.1.1.60), encoded by CP978_RS00960.
- Galactitol 1-phosphate + NAD+ ⇌ H+ + NADH + D-Tagatose 6-phosphate in the cytosol. Galactitol-1-phosphate dehydrogenase (EC 1.1.1.251, 1.1.1.), encoded by CP978_RS04625 or CP978_RS09195.
- ATP + D-Tagatose 6-phosphate → ADP + H+ + D-Tagatose 1,6-biphosphate in the cytosol. Phosphofructokinase (EC 2.7.1.56), encoded by CP978_RS15735.
- H+ + Hydroxypyruvate + NADH → (R)-Glycerate + NAD+ in the cytosol. Hydroxypyruvate reductase (NADH) (EC 1.1.1.81), encoded by CP978_RS23700 or CP978_RS33000.
- H+ + Hydroxypyruvate + NADPH → (R)-Glycerate + NADP+ in the cytosol. Hydroxypyruvate reductase (NADPH) (EC 1.1.1.81), encoded by CP978_RS23700.
- 5-Dehydro-D-gluconate + H+ + NADH ⇌ L-Idonate + NAD+ in the cytosol. L-idonate 5-dehydrogenase (EC 1.1.1.366), encoded by CP978_RS08070.
- 5-Dehydro-D-gluconate + H+ + NADPH → L-Idonate + NADP+ in the cytosol. L-indonate 5-dehydrogenase (NADP) (EC 1.1.1.264), encoded by CP978_RS08070.
- Myo-Inositol + NADP+ ⇌ H+ + NADPH + 2-Inosose in the cytosol. Ketoinositol reductase, encoded by CP978_RS27525.
- H2O + Lactose → D-Galactose + D-Glucose in the cytosol. B-galactosidase (EC 3.2.1.23), encoded by CP978_RS24490 or CP978_RS26610.
- H2O + Lactose → D-Galactose + D-Glucose in the periplasm. B-galactosidase (EC 3.2.1.23), encoded by CP978_RS23820.
- H2O + L-Lactaldehyde + NAD+ → 2 H+ + L-Lactate + NADH in the cytosol. Lactaldehyde dehydrogenase (EC 1.2.1.22), encoded by CP978_RS12725 or CP978_RS18855 or CP978_RS21120 or exaC.
- Succinyl-CoA → (S)-Methylmalonyl-CoA in the cytosol. Methylmalonyl-CoA mutase, encoded by CP978_RS27115.
- H+ + (S)-Methylmalonyl-CoA → CO2 + Propanoyl-CoA in the cytosol. Methylmalonyl-CoA decarboxylase (EC 4.1.1.9), no gene assigned.
- Phosphate + Propanoyl-CoA → CoA + Propanoyl phosphate in the cytosol. Phosphate acetyltransferase (EC 2.3.1.8), no gene assigned.
- (R)-Methylmalonyl-CoA ⇌ (S)-Methylmalonyl-CoA in the cytosol. Methylmalonyl-CoA epimerase (EC 5.1.99.1), encoded by mce or CP978_RS28855.
- Succinyl-CoA → (R)-Methylmalonyl-CoA in the cytosol. Methylmalonyl-CoA mutase (EC 5.4.99.2), encoded by CP978_RS27115 or CP978_RS30345 or (icmB and CP978_RS20860) or (scpA and CP978_RS30075).
- 2-Phosphoglycolate + H2O → Glycolate + Phosphate in the cytosol. Phosphoglycolate phosphatase (EC 3.1.3.18), encoded by CP978_RS07900 or CP978_RS13035 or CP978_RS31985.
- Glycolate + Ubiquinone-8 → Glyoxylate + Ubiquinol-8 in the cytosol. Glycolate oxidase, encoded by CP978_RS13535.
- Glycolate + Menaquinone 8 → Glyoxylate + Menaquinol 8 in the cytosol. Glycolate oxidase, encoded by CP978_RS13535.
- 2-Demethylmenaquinone 8 + Glycolate → 2-Demethylmenaquinol 8 + Glyoxylate in the cytosol. Glycolate oxidase, encoded by CP978_RS13535.
- D-Mannose 1-phosphate ⇌ D-Mannose 6-phosphate in the cytosol. Phosphomannomutase (EC 5.4.2.8), encoded by CP978_RS06560 or CP978_RS14085 or glmM or CP978_RS21190.
- H2O + D-Mannose 6-phosphate → D-Mannose + Phosphate in the cytosol. Mannose 6-phosphate phosphatase, encoded by CP978_RS04255 or CP978_RS08500.
- ATP + D-Mannose → ADP + H+ + D-Mannose 6-phosphate in the cytosol. Hexokinase (D-mannose:ATP) (EC 2.7.1.7), no gene assigned.
- H2O + Sucrose → D-Fructose + D-Glucose in the cytosol. Sucrose hydrolyzing enzyme (EC 3.2.1.48), no gene assigned.
- 2-Oxoglutarate + O2 + Taurine → Aminoacetaldehyde + CO2 + H+ + Sulfite + Succinate in the cytosol. Taurine dioxygenase (EC 1.14.11.17), encoded by CP978_RS02395.
- UDPglucose ⇌ UDPgalactose in the cytosol. UDPglucose 4-epimerase (EC 5.1.3.2), encoded by galE or CP978_RS18110 or CP978_RS18185 or CP978_RS19255 or CP978_RS22250.
- (S)-3-Methyl-2-oxopentanoate + CoA + Ferredoxin (oxidized form 4:2) ⇌ CO2 + H+ + 2-Methylbutanoyl-CoA + Ferredoxin (reduced form 4:2) in the cytosol. 3-methyl-2-oxopentanoate dehydrogenase (ferredoxin), no gene assigned.
- D-Xylose ⇌ D-Xylulose in the cytosol. Xylose isomerase (EC 5.3.1.5), encoded by xylA.
- ATP + D-Xylulose → ADP + H+ + D-Xylulose 5-phosphate in the cytosol. Xylulokinase (EC 2.7.1.17), encoded by CP978_RS01000 or CP978_RS04230 or xylB or WP_079162098.1.
- Formyl-CoA + Oxalate ⇌ Formate + Oxalyl-CoA in the cytosol. Formyl-CoA Transferase (EC 2.8.3.16), encoded by CP978_RS03645 or CP978_RS09835.
- H+ + Oxalyl-CoA → CO2 + Formyl-CoA in the cytosol. Oxalyl-CoA decarboxylase (EC 4.1.1.8), encoded by CP978_RS01550.
- H2O + Alpha-D-Ribose 5-phosphate → Phosphate + D-Ribose in the cytosol. Ribose 5-phosphate phosphatase, encoded by CP978_RS04255.
- ATP + D-Ribose → ADP + H+ + Alpha-D-Ribose 5-phosphate in the cytosol. Ribokinase (EC 2.7.1.15), encoded by CP978_RS12765 or CP978_RS33010 or WP_079162511.1.

Genes: CP978_RS18485, CP978_RS23700, CP978_RS25585, CP978_RS08065, CP978_RS12505, CP978_RS13060, CP978_RS11870, murQ, nagA, CP978_RS12725, CP978_RS05685, CP978_RS01680, WP_079162050.1, CP978_RS00870, CP978_RS01535, CP978_RS09065, CP978_RS18855, CP978_RS21120, CP978_RS30760, exaC, CP978_RS14280, malQ, CP978_RS30340, CP978_RS30335, ddaH, CP978_RS25905, CP978_RS02705, CP978_RS04700, CP978_RS05305, CP978_RS19395, CP978_RS24810, WP_063839124.1, CP978_RS21495, CP978_RS26070, CP978_RS33085, WP_043449143.1, CP978_RS21700, CP978_RS04255, CP978_RS03645, CP978_RS09835, pfkB, CP978_RS15735, WP_043444603.1, CP978_RS28275, CP978_RS07360, nagB, CP978_RS31545, dgoD, galK, CP978_RS24505, CP978_RS29030, CP978_RS11905, CP978_RS04625, CP978_RS09195, CP978_RS13535, CP978_RS05435, glpK, CP978_RS08055, CP978_RS09495, CP978_RS12485, CP978_RS33010, CP978_RS06825, CP978_RS25575, dmpG, CP978_RS33000, CP978_RS08070, CP978_RS27525, CP978_RS24490, CP978_RS26610, CP978_RS23820, manA, CP978_RS15945, mce, CP978_RS28855, CP978_RS27115, CP978_RS30345, icmB, CP978_RS20860, scpA, CP978_RS30075, CP978_RS08500, CP978_RS04555, treS, CP978_RS25570, CP978_RS01550, CP978_RS25925, CP978_RS33090, paaE, paaD, paaC, paaB, paaA, paaK, CP978_RS07900, CP978_RS13035, CP978_RS31985, WP_052454186.1, CP978_RS06560, CP978_RS14085, glmM, CP978_RS21190, otsB, CP978_RS23325, CP978_RS12765, WP_079162511.1, CP978_RS02395, CP978_RS23390, CP978_RS04565, CP978_RS15710, CP978_RS00960, galE, CP978_RS18110, CP978_RS18185, CP978_RS19255, CP978_RS22250, xylA, CP978_RS01000, CP978_RS04230, xylB, WP_079162098.1